Type II secretion/Type IV pili in Aurantibacillus circumpalustris Swamp196

Genome GCF_029625215.1 (Bacteroidota); 4 of 27 orthologous groups present.

- GspD, Type II/type III secretion systems/type IV pilus secretin GspD/PulD/PilQ/YscC/InvG/EscC/HrcC,GspD/ SctC family (COG1450): P2086_RS16080 (WP_317897776.1, 638 aa)
- GspE, Type II secretion system/type IV pilus assembly ATPase GspE/PulE/PilB (COG2804): P2086_RS16085 (WP_317897777.1, 482 aa)
- GspF, Type II secretion system/type IV pilus membrane platform protein GspF/PulF/PilC (COG1459): P2086_RS16215 (WP_317897803.1, 386 aa)
- PilF, Type IV pilus assembly pilotin PilF, contains TPR repeats (COG3063): P2086_RS01880 (WP_317898733.1, 780 aa), P2086_RS03660 (WP_317899080.1, 585 aa), P2086_RS05270 (WP_317899393.1, 704 aa), P2086_RS05730 (WP_317899484.1, 842 aa), P2086_RS10050 (WP_317896607.1, 641 aa), P2086_RS10850 (WP_317896766.1, 575 aa), P2086_RS11330 (WP_317896857.1, 384 aa), P2086_RS14065 (WP_317897382.1, 360 aa), P2086_RS15440 (WP_317897651.1, 610 aa), P2086_RS16780 (WP_317897913.1, 661 aa), P2086_RS18595 (WP_317898272.1, 685 aa)
Not found in this genome: EpsS (COG6003), FimT (COG4970), GspC (COG3031), GspL (COG4972), GspM (COG3166), GspN (COG6001), GspO (COG1989), GspO (COG2165), GspS (COG6002), ComE (COG4796), PulJ (COG4795), PilO (COG3167), FimV (COG3170), PilA (COG4969), PilE (COG4968), PilJ (COG6004), PilT (COG2805), PilV (COG4967), PilW (COG4966), PilX (COG4726), PilY1 (COG3419), PilX2 (COG6006), PilY2 (COG6005)
